Organism: Oryza sativa Japonica Group
Source: MapMan bin assignment (MapMan store resource 541)

Lamin-like protein (2):
LOC4325497, LOC4330487

CRWN-interacting protein (3):
LOC4328483, LOC4337256, LOC4341725

Regulatory factor (2):
LOC4337735, LOC9269676

Regulatory factor (2):
- LOC4324592 (SUN domain-containing protein 5)
- LOC4325081 (SUN domain-containing protein 4)

MapMan bin: Cytoskeleton organisation > nuclear dynamics > nuclear shape determination
Identifier: 20.4.3
Parent bin: Cytoskeleton organisation > nuclear dynamics
Child terms with annotated genes: Cytoskeleton organisation > nuclear dynamics > nuclear shape determination > lamin-like protein (CRWN) (2); Cytoskeleton organisation > nuclear dynamics > nuclear shape determination > CRWN-interacting protein (KAKU4) (3); Cytoskeleton organisation > nuclear dynamics > nuclear shape determination > regulatory factor (NEAP) (2); Cytoskeleton organisation > nuclear dynamics > nuclear shape determination > regulatory factor (SUN3/4/5) (2)
